# RNA biosynthesis > RNA polymerase II-dependent transcription > transcription elongation > SPT4-SPT5 transcription elongation complex

Organism: Cardamine hirsuta
Source: MapMan bin assignment (PLAZA 5.0)

RNA biosynthesis > RNA polymerase II-dependent transcription > transcription elongation > SPT4-SPT5 transcription elongation complex > component SPT4 (2):
- CARHR204400
- CARHR278210

RNA biosynthesis > RNA polymerase II-dependent transcription > transcription elongation > SPT4-SPT5 transcription elongation complex > component SPT5 (2):
CARHR128310, CARHR259450

Identifier: 15.3.5.3
Parent bin: RNA biosynthesis > RNA polymerase II-dependent transcription > transcription elongation
Child terms with annotated genes: RNA biosynthesis > RNA polymerase II-dependent transcription > transcription elongation > SPT4-SPT5 transcription elongation complex > component SPT4 (2); RNA biosynthesis > RNA polymerase II-dependent transcription > transcription elongation > SPT4-SPT5 transcription elongation complex > component SPT5 (2)
